Phytohormone action > jasmonic acid > biosynthesis > OPC-8:CoA synthetase (ACS)
Brachypodium distachyon, MapMan bin assignment (PLAZA 5.0)

Identifier: 11.7.1.7
Parent bin: Phytohormone action > jasmonic acid > biosynthesis

Genes assigned to this bin (1):
- LOC100829365 (4-coumarate--CoA ligase-like 4)
